Regulon: Tp1g26030 targets
Species: Thellungiella parvula
Database: PlantRegMap
Method: promoter scan with the factor's binding motif, no further support

Genes with the motif in their promoter (146):
Tp6g35230, Tp1g06520, Tp2g22110, Tp3g04580, Tp1g27400, Tp5g00900, Tp5g03580, Tp6g36180, Tp5g14670, Tp6g17690, Tp3g17260, Tp3g20900, Tp4g03910, Tp2g13650, Tp7g00190, Tp5g30760, Tp5g22830, Tp7g29590, Tp5g10100, Tp5g13540, Tp2g23750, Tp3g33690, Tp3g00930, Tp5g01630, Tp7g12840,
Tp7g35090, Tp6g13310, Tp3g00340, Tp6g21630, Tp4g21870, Tp4g21710, Tp1g07860, Tp6g18100, Tp1g29410, Tp5g26790, Tp6g28360, Tp3g33680, Tp4g23350, Tp5g24190, Tp1g16510, Tp7g00080, Tp1g16500, Tp6g31110, Tp4g28940, Tp7g37120, Tp6g40920, Tp6g07130, Tp5g16230, Tp3g00040, Tp2g12600,
Tp5g00950, Tp7g14250, Tp6g35700, Tp5g07740, Tp6g13300, Tp7g23600, Tp2g17640, Tp1g02760, Tp6g24700, Tp6g15530, Tp4g25250, Tp3g31090, Tp3g00240, Tp7g36100, Tp1g11790, Tp1g29810, Tp1g12620, Tp3g13860, Tp7g18580, Tp6g01220, Tp3g08050, Tp5g10180, Tp1g05590, Tp3g17510, Tp6g39790,
Tp2g17410, Tp2g20570, Tp3g11200, Tp5g10960, Tp7g07370, Tp1g23120, Tp3g04590, Tp5g14680, Tp5g14740, Tp7g24630, Tp6g19850, Tp7g27460, Tp2g13500, Tp1g29820, Tp1g07540, Tp4g18960, Tp1g20340, Tp1g05760, Tp4g22320, Tp1g06510, Tp4g00670, Tp6g01680, Tp5g25370, Tp4g20490, Tp3g12360,
Tp6g05790, Tp3g05260, Tp4g29840, Tp6g25220, Tp6g39350, Tp4g13710, Tp6g33980, Tp3g00050, Tp7g06270, Tp5g04740, Tp1g25610, Tp1g19660, Tp7g21030, Tp6g33300, Tp2g21970, Tp1g34450, Tp1g32760, Tp1g04700, Tp2g26710, Tp5g33830, Tp4g17060, Tp7g06220, Tp5g26020, Tp4g00930, Tp2g05520,
Tp4g03750, Tp6g21240, Tp5g04620, Tp5g27250, Tp6g07440, Tp3g01830, Tp2g21200, Tp2g14150, Tp3g04200, Tp6g17700, Tp6g35160, Tp5g11590, Tp5g18550, Tp7g37190, Tp2g29150, Tp5g20920, Tp6g00070, Tp6g01950, Tp1g00060, Tp1g12350, Tp7g14780
